Clusters of the STRING functional association network
Organism: Chlamydomonas reinhardtii
Each line gives the genes, then the name.

hpt1, CHLRE_17g699650v5, CHLRE_17g738250v5, CHLRE_14g612567v5, CHLRE_11g467544v5, TSP3, CHLRE_06g263289v5, CHLRE_03g175250v5, FPPS, GGPS -> Polyprenol biosynthetic process, and Farnesyl diphosphate metabolic process
hpt1, CHLRE_17g699650v5, CHLRE_17g738250v5, CHLRE_11g467544v5, TSP3 -> Polyprenol biosynthetic process, and Dimethylallyl diphosphate metabolic process
CHLRE_14g612567v5, CHLRE_06g263289v5, CHLRE_03g175250v5, FPPS, GGPS -> Farnesyl diphosphate metabolic process, and Decaprenyl diphosphate synthase-like
A8IJL3_CHLRE, HDS1, CMK1, CMS, IDS1 -> Isopentenyl diphosphate biosynthetic process, methylerythritol 4-phosphate pathway
CHLRE_16g651923v5, CBK1, CYP97A5, LCYE, ZDS1, CHYB, LCYB, PDS, PSY, ZEP1 -> Carotenoid biosynthesis
CHLRE_16g651923v5, LCYE, ZDS1, PDS, PSY -> Carotenoid biosynthesis
CBK1, CYP97A5, CHYB, LCYB, ZEP1 -> Xanthophyll biosynthetic process, and Carotenoid biosynthesis
CHLRE_17g718250v5, CHLRE_17g731750v5, CHLRE_17g734644v5, CHLRE_16g652050v5, CHLRE_16g663950v5, CHLRE_16g678773v5, CHLRE_16g689759v5, CHLRE_13g567901v5, CHLRE_12g493700v5, SMT1, CDI1, CYP739A4, CHLRE_10g443700v5, CHLRE_09g401500v5, CHLRE_09g389200v5, CHLRE_08g384000v5, CHLRE_07g315650v5, CHLRE_07g357157v5, CHLRE_03g200350v5, CHLRE_02g095650v5, CHLRE_02g096250v5, CHLRE_02g116250v5, CAS1, ERG25, A8I247_CHLRE, CYP51G1, A8IA67_CHLRE, ERG26, CGL2, BHSD1, CPI1, CYP710B1 -> Steroid biosynthetic process, and FAD-binding domain
CHLRE_17g718250v5, CHLRE_17g734644v5, CHLRE_16g663950v5, CHLRE_16g678773v5, CHLRE_16g689759v5, CHLRE_13g567901v5, SMT1, CDI1, CHLRE_09g401500v5, CHLRE_07g357157v5, CHLRE_03g200350v5, CHLRE_02g116250v5, CAS1, ERG25, A8I247_CHLRE, CYP51G1, A8IA67_CHLRE, ERG26, CGL2, BHSD1, CPI1, CYP710B1 -> Steroid biosynthetic process, and Steroid biosynthesis
CHLRE_17g718250v5, CHLRE_17g734644v5, CHLRE_16g663950v5, CHLRE_16g678773v5, CHLRE_13g567901v5, SMT1, CDI1, CHLRE_09g401500v5, CHLRE_07g357157v5, CAS1, ERG25, CYP51G1, A8IA67_CHLRE, ERG26, BHSD1, CPI1, CYP710B1 -> Steroid biosynthetic process
CHLRE_17g734644v5, CHLRE_16g663950v5, CHLRE_13g567901v5, CHLRE_07g357157v5, CAS1, ERG25, CYP51G1, A8IA67_CHLRE, ERG26, CPI1 -> Sterol biosynthetic process, and Endogenous sterols
CHLRE_16g663950v5, CHLRE_13g567901v5, CHLRE_07g357157v5, CAS1, ERG25 -> Fatty acid hydroxylase, and Endogenous sterols
CHLRE_16g652050v5, CHLRE_12g493700v5, CHLRE_10g443700v5, CHLRE_02g095650v5, CHLRE_02g096250v5 -> FAD-binding domain
CHLRE_10g453600v5, CHLRE_09g407200v5, CHLRE_02g095750v5, CHLRE_01g037700v5, CHLRE_01g037650v5 -> Linoleic acid (LA) metabolism, and Prolycopene isomerase-like
CHLRE_15g639350v5, CHLRE_14g621501v5, CHLRE_14g630250v5, CHLRE_12g502350v5, CHLRE_10g421650v5, CHLRE_10g455800v5, CHLRE_07g320300v5, CHLRE_07g340700v5, CHLRE_05g245101v5, CHLRE_03g175926v5, CHLRE_03g185450v5, CHLRE_03g199950v5, CHLRE_03g206817v5, CHLRE_02g089350v5, A8J1W7_CHLRE -> Mixed, incl. Sugar transport, and Actin filament bundle assembly
CHLRE_14g621501v5, CHLRE_10g455800v5, CHLRE_05g245101v5, CHLRE_03g175926v5, CHLRE_03g206817v5, CHLRE_02g089350v5 -> Mixed, incl. Actin filament bundle assembly, and DNA-binding domain superfamily
CHLRE_21g752997v5, GOX4, CHLRE_17g733450v5, CHLRE_17g736850v5, CHLRE_17g743064v5, CHLRE_17g744197v5, CHLRE_16g693950v5, CHLRE_16g693900v5, GOX17, CHLRE_16g657250v5, GOX16, CHLRE_16g676500v5, CHLRE_14g631451v5, CHLRE_13g570150v5, E2FR1, CHLRE_13g577250v5, GOX13, CHLRE_13g606652v5, CHLRE_12g500550v5, CHLRE_12g520700v5, CHLRE_12g550200v5, CHLRE_12g550250v5, CHLRE_11g481800v5, CHLRE_10g433500v5, CHLRE_10g446600v5, CHLRE_09g404503v5, CHLRE_09g403150v5, GOX15, CHLRE_09g395843v5, CHLRE_09g398141v5, CHLRE_08g361400v5, CHLRE_06g253550v5, CHLRE_06g253975v5, CHLRE_06g278252v5, CHLRE_06g306000v5, CHLRE_05g243351v5, CHLRE_05g241645v5, CHLRE_05g241646v5, CHLRE_05g235400v5, GOX10, CHLRE_03g146767v5, GOX9, GOX12, CHLRE_03g194517v5, CHLRE_03g208550v5, CHLRE_02g095134v5, CHLRE_02g108950v5, CHLRE_02g141286v5, CHLRE_02g142546v5, CHLRE_01g006766v5, CHLRE_01g030968v5, GOX2, A8I7Q7_CHLRE, GOX7, GOX8 -> Mixed, incl. Galactose oxidase-like, Early set domain, and Reverse transcriptase/Diguanylate cyclase domain
CHLRE_21g752997v5, GOX4, CHLRE_17g733450v5, CHLRE_17g736850v5, CHLRE_17g743064v5, CHLRE_16g693950v5, CHLRE_16g693900v5, GOX17, CHLRE_16g657250v5, GOX16, CHLRE_16g676500v5, CHLRE_14g631451v5, CHLRE_13g570150v5, E2FR1, CHLRE_13g577250v5, GOX13, CHLRE_13g606652v5, CHLRE_12g500550v5, CHLRE_12g520700v5, CHLRE_12g550200v5, CHLRE_12g550250v5, CHLRE_11g481800v5, CHLRE_10g433500v5, CHLRE_10g446600v5, CHLRE_09g404503v5, CHLRE_09g403150v5, CHLRE_09g395843v5, CHLRE_09g398141v5, CHLRE_08g361400v5, CHLRE_06g253550v5, CHLRE_06g253975v5, CHLRE_06g278252v5, CHLRE_05g243351v5, CHLRE_05g241645v5, CHLRE_05g241646v5, CHLRE_05g235400v5, GOX10, CHLRE_03g146767v5, GOX12, CHLRE_03g194517v5, CHLRE_02g095134v5, CHLRE_02g108950v5, CHLRE_02g141286v5, CHLRE_02g142546v5, CHLRE_01g006766v5, CHLRE_01g030968v5, GOX2, GOX7, GOX8 -> Mixed, incl. Galactose oxidase-like, Early set domain, and G0 and Early G1
CHLRE_21g752997v5, CHLRE_17g733450v5, CHLRE_17g736850v5, CHLRE_17g743064v5, CHLRE_16g693900v5, GOX17, CHLRE_16g657250v5, GOX16, CHLRE_16g676500v5, CHLRE_14g631451v5, CHLRE_13g570150v5, E2FR1, CHLRE_13g577250v5, GOX13, CHLRE_13g606652v5, CHLRE_12g500550v5, CHLRE_12g520700v5, CHLRE_12g550200v5, CHLRE_12g550250v5, CHLRE_11g481800v5, CHLRE_10g433500v5, CHLRE_09g403150v5, CHLRE_09g395843v5, CHLRE_09g398141v5, CHLRE_08g361400v5, CHLRE_06g253550v5, CHLRE_06g253975v5, CHLRE_06g278252v5, CHLRE_05g243351v5, CHLRE_05g241645v5, CHLRE_05g241646v5, CHLRE_05g235400v5, GOX10, CHLRE_03g146767v5, GOX12, CHLRE_03g194517v5, CHLRE_02g095134v5, CHLRE_02g108950v5, CHLRE_02g141286v5, CHLRE_02g142546v5, CHLRE_01g006766v5, GOX7, GOX8 -> Mixed, incl. Glyoxal oxidase N-terminus, and G0 and Early G1
CHLRE_21g752997v5, CHLRE_17g733450v5, CHLRE_17g736850v5, CHLRE_17g743064v5, CHLRE_16g693900v5, GOX17, CHLRE_16g657250v5, CHLRE_16g676500v5, CHLRE_14g631451v5, CHLRE_13g570150v5, E2FR1, CHLRE_13g577250v5, GOX13, CHLRE_13g606652v5, CHLRE_12g500550v5, CHLRE_12g550200v5, CHLRE_12g550250v5, CHLRE_11g481800v5, CHLRE_10g433500v5, CHLRE_09g403150v5, CHLRE_09g395843v5, CHLRE_09g398141v5, CHLRE_08g361400v5, CHLRE_06g253550v5, CHLRE_06g253975v5, CHLRE_06g278252v5, CHLRE_05g243351v5, CHLRE_05g241646v5, CHLRE_05g235400v5, CHLRE_03g146767v5, GOX12, CHLRE_03g194517v5, CHLRE_02g095134v5, CHLRE_02g141286v5, CHLRE_01g006766v5, GOX7, GOX8 -> Mixed, incl. G0 and Early G1, and Glyoxal oxidase N-terminus
CHLRE_21g752997v5, CHLRE_17g733450v5, CHLRE_17g736850v5, CHLRE_17g743064v5, CHLRE_16g693900v5, GOX17, CHLRE_16g657250v5, CHLRE_16g676500v5, CHLRE_14g631451v5, CHLRE_13g570150v5, E2FR1, CHLRE_12g500550v5, CHLRE_12g550200v5, CHLRE_12g550250v5, CHLRE_11g481800v5, CHLRE_10g433500v5, CHLRE_09g403150v5, CHLRE_09g395843v5, CHLRE_09g398141v5, CHLRE_08g361400v5, CHLRE_06g253550v5, CHLRE_06g253975v5, CHLRE_05g243351v5, CHLRE_03g146767v5, GOX12, CHLRE_03g194517v5, CHLRE_02g095134v5, CHLRE_02g141286v5, CHLRE_01g006766v5, GOX7, GOX8 -> Mixed, incl. G0 and Early G1, and Glyoxal oxidase, N-terminal
CHLRE_17g733450v5, CHLRE_17g736850v5, CHLRE_17g743064v5, CHLRE_16g693900v5, CHLRE_16g676500v5, CHLRE_13g570150v5, E2FR1, CHLRE_12g550200v5, CHLRE_12g550250v5, CHLRE_11g481800v5, CHLRE_10g433500v5, CHLRE_09g398141v5, CHLRE_08g361400v5, CHLRE_02g095134v5, CHLRE_02g141286v5 -> G0 and Early G1, and H2C2 zinc finger
CHLRE_17g736850v5, CHLRE_16g676500v5, CHLRE_13g570150v5, E2FR1, CHLRE_12g550200v5, CHLRE_12g550250v5, CHLRE_11g481800v5, CHLRE_10g433500v5, CHLRE_08g361400v5, CHLRE_02g095134v5 -> G0 and Early G1
CHLRE_17g736850v5, CHLRE_16g676500v5, CHLRE_13g570150v5, E2FR1, CHLRE_02g095134v5 -> G0 and Early G1
CHLRE_21g752997v5, GOX17, CHLRE_16g657250v5, CHLRE_12g500550v5, CHLRE_09g403150v5, CHLRE_06g253550v5, CHLRE_03g146767v5, GOX12, CHLRE_03g194517v5, CHLRE_01g006766v5, GOX7, GOX8 -> Mixed, incl. Glyoxal oxidase, N-terminal, and DNA N-6-adenine-methyltransferase
GOX17, CHLRE_16g657250v5, CHLRE_12g500550v5, CHLRE_03g146767v5, CHLRE_03g194517v5, CHLRE_01g006766v5 -> Glyoxal oxidase N-terminus, and Zinc finger, CCHC-type superfamily
CHLRE_16g661650v5, CHLRE_14g611950v5, CHLRE_11g467768v5, CHLRE_08g373364v5, CHLRE_01g041100v5 -> Wound healing, and DNA-binding domain in plant proteins such as APETALA2 and EREBPs
FAP88, RMT1, HCS2, CYC4, CTH1, NYC1, HCS3, CHLRE_12g535450v5, HEM4, HMOX2, CHLRE_11g467900v5, CHLRE_11g477625v5, HMOX1, CHLRE_09g389504v5, CHLRE_09g395769v5, SUMT1, UROS, CHLRE_09g416700v5, CHLRE_07g314800v5, CHLRE_07g339750v5, CHLRE_04g214100v5, LHL3, UROD2, CHLRE_02g113850v5, DVR1, CAO, A8HNE8_CHLRE, POR, CHLD, GUN4, CHLH1, ALAD, UROD3, CHLI2, CHLI1, CRD1, ELI3, HCS1, GSA, UROD1, PBGD1, CHLG, CHLM, chlN, chlB, chlL, CPX2, Lhl4, Lhl2, Lhl1, FOX1, HemA, Cpx1, Ppx1 -> Porphyrin-containing compound biosynthetic process, and Porphyrin and chlorophyll metabolism
FAP88, HCS2, CTH1, NYC1, HCS3, CHLRE_12g535450v5, HEM4, HMOX2, CHLRE_11g467900v5, CHLRE_11g477625v5, HMOX1, CHLRE_09g389504v5, CHLRE_09g395769v5, SUMT1, UROS, CHLRE_09g416700v5, CHLRE_07g314800v5, CHLRE_07g339750v5, CHLRE_04g214100v5, UROD2, CHLRE_02g113850v5, DVR1, CAO, A8HNE8_CHLRE, POR, CHLD, GUN4, CHLH1, ALAD, UROD3, CHLI2, CHLI1, CRD1, ELI3, HCS1, GSA, UROD1, PBGD1, CHLG, CHLM, chlN, chlB, chlL, CPX2, FOX1, HemA, Cpx1, Ppx1 -> Porphyrin-containing compound biosynthetic process, and Heme oxidation
FAP88, CTH1, NYC1, CHLRE_12g535450v5, HEM4, CHLRE_11g467900v5, CHLRE_11g477625v5, CHLRE_09g389504v5, CHLRE_09g395769v5, SUMT1, UROS, CHLRE_09g416700v5, CHLRE_07g314800v5, CHLRE_07g339750v5, CHLRE_04g214100v5, UROD2, CHLRE_02g113850v5, DVR1, CAO, A8HNE8_CHLRE, POR, CHLD, GUN4, CHLH1, ALAD, UROD3, CHLI2, CHLI1, CRD1, GSA, UROD1, PBGD1, CHLG, CHLM, chlN, chlB, chlL, CPX2, HemA, Cpx1, Ppx1 -> Porphyrin-containing compound biosynthetic process
FAP88, NYC1, CHLRE_12g535450v5, HEM4, CHLRE_11g467900v5, CHLRE_11g477625v5, CHLRE_09g389504v5, CHLRE_09g395769v5, SUMT1, UROS, CHLRE_09g416700v5, CHLRE_07g314800v5, CHLRE_07g339750v5, CHLRE_04g214100v5, UROD2, CHLRE_02g113850v5, CAO, CHLD, GUN4, CHLH1, ALAD, UROD3, CHLI2, CHLI1, GSA, UROD1, PBGD1, CHLM, CPX2, HemA, Cpx1, Ppx1 -> Heme biosynthetic process, and Ligase activity, forming nitrogen-metal bonds
NYC1, CHLRE_12g535450v5, HEM4, CHLRE_11g467900v5, CHLRE_09g389504v5, SUMT1, UROS, CHLRE_09g416700v5, CHLRE_07g339750v5, CHLRE_04g214100v5, UROD2, CHLRE_02g113850v5, CAO, ALAD, UROD3, GSA, UROD1, PBGD1, CPX2, HemA, Cpx1, Ppx1 -> Heme biosynthetic process
NYC1, UROS, UROD2, CAO, ALAD, GSA, UROD1, PBGD1, CPX2, HemA, Cpx1, Ppx1 -> Protoporphyrinogen IX metabolic process
UROD2, UROD1, CPX2, Cpx1, Ppx1 -> Coproporphyrinogen III oxidase, and Uroporphyrinogen decarboxylase HemE
CHLRE_17g712400v5, CHLRE_17g744247v5, CHLRE_16g652950v5, CHLRE_16g665950v5, CHLRE_12g512500v5, CHLRE_12g540502v5, CHLRE_12g540927v5, MCM7, CHLRE_10g455600v5, CHLRE_09g393600v5, CHLRE_09g402108v5, CHLRE_07g316850v5, CHLRE_07g351400v5, ORC5, CHLRE_06g284850v5, ORC6, MCM3, CDT1, CHLRE_03g178650v5, CHLRE_03g199400v5, MCM5, CHLRE_01g029100v5, CHLRE_01g030150v5, CDC45, 97782p, ORC4, A8J7C1_CHLRE, MCM2, CDC6 -> Activation of the pre-replicative complex, and GINS complex
HEM4, CHLRE_11g467900v5, CHLRE_09g389504v5, SUMT1, CHLRE_07g339750v5, CHLRE_04g214100v5, CHLRE_02g113850v5, UROD3 -> Siroheme metabolic process, and Heme biosynthesis
FAP88, CHLRE_11g477625v5, CHLRE_09g395769v5, CHLRE_07g314800v5, CHLD, GUN4, CHLH1, CHLI2, CHLI1, CHLM -> Ligase activity, forming nitrogen-metal bonds, and Methyltransferase domain
CHLD, CHLH1, CHLI2, CHLI1, CHLM -> Magnesium chelatase activity
CHLRE_17g744247v5, MCM7, CHLRE_10g455600v5, CHLRE_07g316850v5, CHLRE_07g351400v5, ORC5, ORC6, MCM3, CDT1, CHLRE_03g178650v5, CHLRE_03g199400v5, MCM5, CDC45, ORC4, MCM2, CDC6 -> DNA replication origin binding, and Mini-chromosome maintenance, conserved site
CTH1, DVR1, A8HNE8_CHLRE, CRD1, CHLG -> Rubrerythrin, and Geranylgeranyl reductase family
